Oxidative phosphorylation - Pseudoalteromonas viridis
KEGG pathway pvb00190
Organism: Pseudoalteromonas viridis (Prokaryotes > Bacteria > other Gammaproteobacteria > Pseudoalteromonas)
Projected from a reference pathway through KEGG orthologs, so not all of it need apply to this organism.
Class: Metabolism > Energy metabolism

Reactions
Succinate + Quinone => Fumarate + Hydroquinone. Quinone + Succinate <=> Hydroquinone + Fumarate (R02164, EC 1.3.5.1). Catalysed by succinate dehydrogenase flavoprotein subunit: sdhA (J5X90_16055); succinate dehydrogenase iron-sulfur subunit: J5X90_16050; succinate dehydrogenase cytochrome b subunit: sdhC (J5X90_16065); succinate dehydrogenase membrane anchor subunit: sdhD (J5X90_16060).

Other genes on the map
J5X90_02050: c-type cytochrome [K08738]
J5X90_03545: manganese-dependent inorganic pyrophosphatase [K15986; EC 3.6.1.1]
atpC (J5X90_05395): F0F1 ATP synthase subunit epsilon [K02114]
atpD (J5X90_05400): F0F1 ATP synthase subunit beta [K02112; EC 7.1.2.2, 7.2.2.1]
atpG (J5X90_05405): F0F1 ATP synthase subunit gamma [K02115]
atpA (J5X90_05410): F0F1 ATP synthase subunit alpha [K02111; EC 7.1.2.2, 7.2.2.1]
atpH (J5X90_05415): F0F1 ATP synthase subunit delta [K02113]
atpF (J5X90_05420): F0F1 ATP synthase subunit B [K02109]
atpE (J5X90_05425): F0F1 ATP synthase subunit C [K02110]
atpB (J5X90_05430): F0F1 ATP synthase subunit A [K02108]
coxB (J5X90_07085): cytochrome c oxidase subunit II [K02275; EC 7.1.1.9]
J5X90_07095: cytochrome c oxidase assembly protein [K02258]
J5X90_07100: cytochrome c oxidase subunit 3 [K02276; EC 7.1.1.9]
J5X90_07120: COX15/CtaA family protein [K02259; EC 1.17.99.9]
J5X90_07125: heme o synthase [K02257; EC 2.5.1.141]
petA (J5X90_07750): ubiquinol-cytochrome c reductase iron-sulfur subunit [K00411; EC 7.1.1.8]
J5X90_07755: cytochrome b N-terminal domain-containing protein [K00412]
J5X90_07760: cytochrome c1 [K00413]
ppk1 (J5X90_08250): polyphosphate kinase 1 [K00937; EC 2.7.4.1]
ccoP (J5X90_13505): cytochrome-c oxidase, cbb3-type subunit III [K00406]
J5X90_13510: cbb3-type cytochrome c oxidase subunit 3 [K00407]
ccoO (J5X90_13515): cytochrome-c oxidase, cbb3-type subunit II [K00405]
ccoN (J5X90_13520): cytochrome-c oxidase, cbb3-type subunit I [K00404; EC 7.1.1.9]
J5X90_19965: cytochrome ubiquinol oxidase subunit I [K00425; EC 7.1.1.7]
J5X90_19970: cytochrome d ubiquinol oxidase subunit II [K00426; EC 7.1.1.7]

Compounds on the reference map, across all species
H2O; ATP; NAD+; NADH; Oxygen; ADP; Orthophosphate; Diphosphate; Succinate; H+; Fumarate; Triphosphate

Modules complete in this genome
Cytochrome c oxidase, cbb3-type (M00156)
Succinate dehydrogenase, prokaryotes (M00149)
Cytochrome bc1 complex respiratory unit (M00151)
F-type ATPase, prokaryotes and chloroplasts (M00157)
